L-cysteine biosynthesis in Campylobacter pinnipediorum subsp. caledonicus

Class: Amino-acid biosynthesis. Proteins placed by automatic annotation (unreviewed entries).

Sub-pathway: L-cysteine from L-serine
Step 2 of 2: cysteine synthase (EC 2.5.1.47). Genes: cysK (CPIN18021_0181, A0A1S6U5N3)
  O-acetyl-L-serine + hydrogen sulfide = L-cysteine + acetate [RHEA:14829]
